Organism: Pseudarthrobacter chlorophenolicus A6. Proteins placed by automatic annotation (unreviewed entries).

Other members. Genes: Achl_1379 (B8HFN0), Achl_1457 (B8HG84)

Pathway: phospholipid metabolism (lipid metabolism) in Pseudarthrobacter chlorophenolicus A6.
